A KEGG organism pathway
Organism: Aotus nancymaae (Ma's night monkey) (Eukaryotes > Animals > Mammals > Primates)
Projected from a reference pathway through KEGG orthologs, so not all of it need apply to this organism.

Reaction sequence 1 (genes listed for only part of it)
1) D-Glucose 1-phosphate => UDP-glucose. UTP + D-Glucose 1-phosphate <=> Diphosphate + UDP-glucose (R00289, EC 2.7.7.9). Catalysed by UTP--glucose-1-phosphate uridylyltransferase: UGP2 (105734351).
2) UDP-glucose => UDP-glucuronate. UDP-glucose + H2O + 2 NAD+ <=> UDP-glucuronate + 2 NADH + 2 H+ (R00286, EC 1.1.1.22). Catalysed by UDPglucose 6-dehydrogenase: UGDH (105732681).
3) UDP-glucuronate <=> beta-D-Glucuronoside. UDP-glucuronate + ROH <=> UDP + beta-D-Glucuronoside (R01383, EC 2.4.1.17). Catalysed by glucuronosyltransferase: 105731571, 105731572, 105731574, 110569498, 135270973.
4) beta-D-Glucuronoside => D-Glucuronate. H2O + beta-D-Glucuronoside <=> D-Glucuronate + Alcohol (R01478, EC 3.2.1.31). Catalysed by beta-glucuronidase: GUSB (105714942); klotho: KL (105726176).
5) D-Glucuronate <=> L-Gulonate. L-Gulonate + NADP+ <=> D-Glucuronate + NADPH + H+ (R01481, EC 1.1.1.2). Catalysed by alcohol dehydrogenase (NADP+): AKR1A1 (105705007).
6) L-Gulonate <=> L-Gulono-1,4-lactone. L-Gulono-1,4-lactone + H2O <=> L-Gulonate (R02933, EC 3.1.1.17). Catalysed by gluconolactonase: RGN (105734555).
7) L-Gulono-1,4-lactone => Ascorbate. Reaction R03184 then R00647 or R10053. No gene is listed for this step.

Further reactions
myo-Inositol => D-Glucuronate. myo-Inositol + Oxygen <=> D-Glucuronate + H2O (R01184, EC 1.13.99.1). Catalysed by inositol oxygenase: MIOX (105704861).
L-Galactose => L-Galactono-1,4-lactone. L-Galactose + NAD+ <=> L-Galactono-1,4-lactone + NADH + H+ (R07675, EC 1.1.1.122). Catalysed by D-threo-aldose 1-dehydrogenase: HSD17B14 (105724078).
UDP-glucuronate => D-Glucuronate. UDP-glucuronate + H2O <=> UDP + D-Glucuronate (R08615, EC 2.4.1.17). Catalysed by glucuronosyltransferase: 105731571, 105731572, 105731574, 110569498, 135270973.
D-Glucuronolactone <=> D-Glucarate. D-Glucuronolactone + NAD+ + 2 H2O <=> D-Glucarate + NADH + H+ (R02957, EC 1.2.1.3). Catalysed by aldehyde dehydrogenase (NAD+): ALDH2 (105728603), ALDH3A2 (105730705), ALDH1B1 (110566991); aldehyde dehydrogenase family 9 member A1: ALDH9A1 (105728501); aldehyde dehydrogenase family 7 member A1: 105712290, ALDH7A1 (105715808).
2,5-Dioxopentanoate <=> 2-Oxoglutarate. 2,5-Dioxopentanoate + NADP+ + H2O <=> 2-Oxoglutarate + NADPH + H+ (R00264, EC 1.2.1.3). Catalysed by aldehyde dehydrogenase (NAD+): ALDH2, ALDH3A2, ALDH1B1.

The pathway described above: Ascorbate and aldarate metabolism - Aotus nancymaae (Ma's night monkey)
KEGG pathway anan00053
Class: Metabolism > Carbohydrate metabolism
